Organism: Tarenaya hassleriana
Source: MapMan bin assignment (PLAZA 5.0)

Genes assigned to this bin (1):
- THA.LOC104811969

MapMan bin: RNA processing > RNA modification > mRNA methylation > adenosine N6-methylation > adenosine N6-methyltransferase complex > component MTB
Identifier: 16.5.8.1.1.2
Parent bin: RNA processing > RNA modification > mRNA methylation > adenosine N6-methylation > adenosine N6-methyltransferase complex
